UDP-N-acetyl-alpha-D-glucosamine biosynthesis in Streptomyces antimycoticus

Class: Nucleotide-sugar biosynthesis. Proteins placed by automatic annotation (unreviewed entries).

Sub-pathway: UDP-N-acetyl-alpha-D-glucosamine from N-acetyl-alpha-D-glucosamine 1-phosphate
Step 1 of 1: UDP-N-acetylglucosamine diphosphorylase (EC 2.7.7.23); glucosamine-1-phosphate N-acetyltransferase (EC 2.3.1.157). Genes: glmU (SANT12839_058570, A0A4D4K7S2)
  N-acetyl-alpha-D-glucosamine 1-phosphate + UTP + H(+) = UDP-N-acetyl-alpha-D-glucosamine + diphosphate [RHEA:13509]
  alpha-D-glucosamine 1-phosphate + acetyl-CoA = N-acetyl-alpha-D-glucosamine 1-phosphate + CoA + H(+) [RHEA:13725]
